A KEGG organism pathway
Organism: Mycobacterium florentinum (Prokaryotes > Bacteria > Actinomycetota > Mycobacterium)
Projected from a reference pathway through KEGG orthologs, so not all of it need apply to this organism.

Reaction sequence 1:
1. L-Glutamate => 4-Aminobutanoate. L-Glutamate <=> 4-Aminobutanoate + CO2 (R00261, EC 4.1.1.15). Catalysed by glutamate decarboxylase: gadB (MFLOJ_24540).
2. 4-Aminobutanoate <=> Succinate semialdehyde. 4-Aminobutanoate + 2-Oxoglutarate <=> Succinate semialdehyde + L-Glutamate (R01648, EC 2.6.1.19). Catalysed by 4-aminobutyrate aminotransferase / (S)-3-amino-2-methylpropionate transaminase / 5-aminovalerate transaminase: gabT (MFLOJ_12900).
3. Succinate semialdehyde => Succinate. Succinate semialdehyde + NAD+ + H2O <=> Succinate + NADH + H+ (R00713, EC 1.2.1.16). Catalysed by succinate-semialdehyde dehydrogenase / glutarate-semialdehyde dehydrogenase: gabD1 (MFLOJ_30790). Alternatively: Succinate semialdehyde + NADP+ + H2O <=> Succinate + NADPH + H+ (R00714, EC 1.2.1.16, 1.2.1.79). Catalysed by succinate-semialdehyde dehydrogenase / glutarate-semialdehyde dehydrogenase: gabD1.

Reaction sequence 2 (genes listed for only part of it):
1. Acetyl-CoA <=> Acetoacetyl-CoA. 2 Acetyl-CoA <=> CoA + Acetoacetyl-CoA (R00238, EC 2.3.1.16, 2.3.1.9). Catalysed by acetyl-CoA C-acetyltransferase: MFLOJ_18480, fadA2 (MFLOJ_30610), MFLOJ_05940, MFLOJ_07740, fadA (MFLOJ_44170), MFLOJ_44830, atoB_1 (MFLOJ_45350), MFLOJ_45700, fadA3 (MFLOJ_47160), fadA4 (MFLOJ_50210), MFLOJ_50550, MFLOJ_50840, MFLOJ_55140, MFLOJ_55160, fadA6 (MFLOJ_40820), MFLOJ_40910, ltp3 (MFLOJ_41140), atoB_2 (MFLOJ_57820).
2. Acetoacetyl-CoA + Acetyl-CoA => (S)-3-Hydroxy-3-methylglutaryl-CoA. (S)-3-Hydroxy-3-methylglutaryl-CoA + CoA <=> Acetyl-CoA + H2O + Acetoacetyl-CoA (R01978, EC 2.3.3.10). Catalysed by hydroxymethylglutaryl-CoA synthase: MFLOJ_55150.
3. (S)-3-Hydroxy-3-methylglutaryl-CoA => Acetoacetate + Acetyl-CoA. (S)-3-Hydroxy-3-methylglutaryl-CoA <=> Acetyl-CoA + Acetoacetate (R01360, EC 4.1.3.4). Catalysed by hydroxymethylglutaryl-CoA lyase: MFLOJ_19960, MFLOJ_16320.
4. Acetoacetate <=> (R)-3-Hydroxybutanoate. (R)-3-Hydroxybutanoate + NAD+ <=> Acetoacetate + NADH + H+ (R01361, EC 1.1.1.30). Catalysed by 3-hydroxybutyrate dehydrogenase: MFLOJ_53350.
5. From the product of step 3: Acetoacetate => Acetone. Reaction R01366. No gene is listed for this step.

Further reactions:
- Acetoacetate <=> Acetoacetyl-CoA. Succinyl-CoA + Acetoacetate <=> Succinate + Acetoacetyl-CoA (R00410, EC 2.8.3.5). Catalysed by 3-oxoacid CoA-transferase: MFLOJ_29110.
- Succinate <=> Fumarate. Quinone + Succinate <=> Hydroquinone + Fumarate (R02164, EC 1.3.5.1). Catalysed by succinate dehydrogenase flavoprotein subunit: sdhA (MFLOJ_22800), MFLOJ_30560; succinate dehydrogenase iron-sulfur subunit: sdhB (MFLOJ_22810), MFLOJ_30570; succinate dehydrogenase cytochrome b subunit: sdhC (MFLOJ_22780); succinate dehydrogenase membrane anchor subunit: sdhD (MFLOJ_22790).
- Pyruvate => (S)-2-Acetolactate. (S)-2-Acetolactate + CO2 <=> 2 Pyruvate (R00226, EC 2.2.1.6). Catalysed by acetolactate synthase I/II/III large subunit: MFLOJ_25170, MFLOJ_32730, MFLOJ_30780, MFLOJ_10760, ilvB (MFLOJ_17330), ilvX (MFLOJ_41250); acetolactate synthase I/III small subunit: ilvH (MFLOJ_17320).
- (R)-Acetoin <=> (R,R)-Butane-2,3-diol. (R,R)-Butane-2,3-diol + NAD+ <=> (R)-Acetoin + NADH + H+ (R02946, EC 1.1.1.4). Catalysed by (R,R)-butanediol dehydrogenase / meso-butanediol dehydrogenase / diacetyl reductase: MFLOJ_41560.
- Diacetyl => (R)-Acetoin. (R)-Acetoin + NAD+ <=> Diacetyl + NADH + H+ (R02855, EC 1.1.1.303). Catalysed by (R,R)-butanediol dehydrogenase / meso-butanediol dehydrogenase / diacetyl reductase: MFLOJ_41560.
- Diacetyl => (S)-Acetoin. Diacetyl + NADH + H+ <=> (S)-Acetoin + NAD+ (R09078, EC 1.1.1.304). Catalysed by meso-butanediol dehydrogenase / (S,S)-butanediol dehydrogenase / diacetyl reductase: MFLOJ_08330.
- (S)-Acetoin <=> (S,S)-Butane-2,3-diol. (S,S)-Butane-2,3-diol + NAD+ <=> (S)-Acetoin + NADH + H+ (R03707, EC 1.1.1.76). Catalysed by meso-butanediol dehydrogenase / (S,S)-butanediol dehydrogenase / diacetyl reductase: MFLOJ_08330.
- Pyruvate => Acetyl-CoA. 2 Reduced ferredoxin + Acetyl-CoA + CO2 + 2 H+ <=> 2 Oxidized ferredoxin + Pyruvate + CoA (R01196, EC 1.2.7.11). Catalysed by 2-oxoglutarate/2-oxoacid ferredoxin oxidoreductase subunit alpha: MFLOJ_52250; 2-oxoglutarate/2-oxoacid ferredoxin oxidoreductase subunit beta: korB (MFLOJ_52260).
- Butanal => Butanoyl-CoA. Butanal + CoA + NAD+ <=> Butanoyl-CoA + NADH + H+ (R01172, EC 1.2.1.10). Catalysed by acetaldehyde dehydrogenase: MFLOJ_23750, mhpF (MFLOJ_41020).
- Butanoyl-CoA => Crotonoyl-CoA. Butanoyl-CoA + FAD <=> FADH2 + Crotonoyl-CoA (R01175, EC 1.3.8.1). Catalysed by butyryl-CoA dehydrogenase: bcd2 (MFLOJ_45200), MFLOJ_56070.
- Crotonoyl-CoA <=> (S)-3-Hydroxybutanoyl-CoA. (S)-3-Hydroxybutanoyl-CoA <=> Crotonoyl-CoA + H2O (R03026, EC 4.2.1.150, 4.2.1.17). Catalysed by enoyl-CoA hydratase: echA8 (MFLOJ_47130), echA14 (MFLOJ_51890), echA12 (MFLOJ_11180), echA17 (MFLOJ_17980), MFLOJ_54860; short-chain-enoyl-CoA hydratase: MFLOJ_41670; 3-hydroxyacyl-CoA dehydrogenase / enoyl-CoA hydratase / 3-hydroxybutyryl-CoA epimerase: fadB (MFLOJ_44180).
- (S)-3-Hydroxybutanoyl-CoA <=> Acetoacetyl-CoA. (S)-3-Hydroxybutanoyl-CoA + NAD+ <=> Acetoacetyl-CoA + NADH + H+ (R01975, EC 1.1.1.35). Catalysed by 3-hydroxyacyl-CoA dehydrogenase / enoyl-CoA hydratase / 3-hydroxybutyryl-CoA epimerase: fadB.
- (S)-3-Hydroxybutanoyl-CoA <=> Acetoacetyl-CoA. (S)-3-Hydroxybutanoyl-CoA + NADP+ <=> Acetoacetyl-CoA + NADPH + H+ (R01976, EC 1.1.1.157). Catalysed by 3-hydroxybutyryl-CoA dehydrogenase: MFLOJ_21510, fadB2 (MFLOJ_27850).
- (S)-3-Hydroxybutanoyl-CoA <=> (R)-3-Hydroxybutanoyl-CoA (R03276, EC 5.1.2.3). Catalysed by 3-hydroxyacyl-CoA dehydrogenase / enoyl-CoA hydratase / 3-hydroxybutyryl-CoA epimerase: fadB.
- (R)-3-Hydroxybutanoyl-CoA <=> Poly-beta-hydroxybutyrate. n (R)-3-Hydroxybutanoyl-CoA <=> Poly-beta-hydroxybutyrate + n CoA (R04254, EC 2.3.1.304). Catalysed by poly[(R)-3-hydroxyalkanoate] polymerase subunit PhaC: phaC1 (MFLOJ_21390).
- meso-2,3-Butanediol <=> (S)-Acetoin. meso-2,3-Butanediol + NAD+ <=> (S)-Acetoin + NADH + H+ (R10504, EC 1.1.1.-). Catalysed by (R,R)-butanediol dehydrogenase / meso-butanediol dehydrogenase / diacetyl reductase: MFLOJ_41560.
- meso-2,3-Butanediol <=> (R)-Acetoin. meso-2,3-Butanediol + NAD+ <=> (R)-Acetoin + NADH + H+ (R10505, EC 1.1.1.-). Catalysed by meso-butanediol dehydrogenase / (S,S)-butanediol dehydrogenase / diacetyl reductase: MFLOJ_08330.

Compounds on the reference map, across all species:
Pyruvate; Acetyl-CoA; L-Glutamate; 2-Oxoglutarate; Succinate; Succinyl-CoA; Fumarate; Methanol; Butanoyl-CoA; Acetoacetate; Acetone; Succinate semialdehyde; Butanoic acid; Acetoacetyl-CoA; 4-Aminobutanoate; (S)-3-Hydroxy-3-methylglutaryl-CoA; (R)-Malate; Diacetyl; (R)-Acetoin; Crotonoyl-CoA; 4-Hydroxybutanoic acid; (R)-3-Hydroxybutanoate; (S)-3-Hydroxybutanoyl-CoA; Maleic acid; Butanal; (S)-Acetoin; Propan-2-ol; Vinylacetyl-CoA; Glutaconyl-1-CoA; Butanoylphosphate; 2-Hydroxyglutarate; (R,R)-Butane-2,3-diol; (S,S)-Butane-2,3-diol; 2-Hydroxyglutaryl-CoA; (R)-3-Hydroxybutanoyl-CoA; (R)-3-((R)-3-Hydroxybutanoyloxy)butanoate; (S)-2-Acetolactate; 1-Butanol; Poly-beta-hydroxybutyrate; 3-Butynoate; 3-Butyn-1-al; 3-Butyn-1-ol; 4-Hydroxybutyryl-CoA; Methyl acetate; meso-2,3-Butanediol; Propane; Butane

Name of this pathway: Butanoate metabolism - Mycobacterium florentinum
KEGG pathway mfj00650
Class: Metabolism > Carbohydrate metabolism

Modules complete in this genome:
- GABA (gamma-Aminobutyrate) shunt (M00027)

Related pathways:
- Glycolysis / Gluconeogenesis; Citrate cycle (TCA cycle); Alanine, aspartate and glutamate metabolism; Arginine and proline metabolism; Pyruvate metabolism; Vitamin B6 metabolism
